Protein translocation > nucleus > nucleocytoplasmic transport > cargo receptor activities > import karyopherin (IMB3)
Digitaria exilis, MapMan bin assignment (PLAZA 5.0)

Identifier: 23.5.1.2.4
Parent bin: Protein translocation > nucleus > nucleocytoplasmic transport > cargo receptor activities

Genes assigned to this bin (4):
- Dexi2A01G0031070
- Dexi2B01G0029950
- Dexi9A01G0012210
- Dexi9B01G0016180
